(S)-3-hydroxy-3-methylglutaryl-CoA degradation in Marinobacter lipolyticus SM19

Class: Metabolic intermediate metabolism. Proteins placed by automatic annotation (unreviewed entries).

Sub-pathway: acetoacetate from (S)-3-hydroxy-3-methylglutaryl-CoA
Step 1 of 1: hydroxymethylglutaryl-CoA lyase (EC 4.1.3.4). Genes: MARLIPOL_12425 (R8AZH3)
  (3S)-3-hydroxy-3-methylglutaryl-CoA = acetoacetate + acetyl-CoA [RHEA:24404]
